Peptidoglycan recycling in Edwardsiella tarda FL6-60

Class: Cell wall biogenesis. Proteins placed by automatic annotation (unreviewed entries).

Member: anhydro-N-acetylmuramic acid kinase (EC 2.7.1.170). Genes: anmK (ETAF_1523, A0A0H3DQL8)
  1,6-anhydro-N-acetyl-beta-muramate + ATP + H2O = N-acetyl-D-muramate 6-phosphate + ADP + H(+) [RHEA:24952]
Member: N-acetylmuramic acid 6-phosphate etherase (EC 4.2.1.126). Genes: murQ (ETAF_0855, A0A0H3DNX7)
  N-acetyl-D-muramate 6-phosphate + H2O = N-acetyl-D-glucosamine 6-phosphate + (R)-lactate [RHEA:26410]
Member: UDP-N-acetylmuramate L-alanyl-gamma-D-glutamyl-meso-2,6-diaminoheptanedioate ligase (EC 6.3.2.45). Genes: mpl (ETAF_0338, A0A0H3DR00)
  UDP-N-acetyl-alpha-D-muramate + L-alanyl-gamma-D-glutamyl-meso-2,6-diaminopimelate + ATP = UDP-N-acetyl-alpha-D-muramoyl-L-alanyl-gamma-D-glutamyl-meso-2,6-diaminopimelate + ADP + phosphate + H(+) [RHEA:29563]
Other members. Genes: nagZ (ETAF_1701, A0A0H3DV43)
